choline biosynthesis III

Organism: Kalanchoe fedtschenkoi
Source: KfedtschenkoiCyc enzyme list, placed on PMN pathways by enzyme name (computationally predicted pathway/genome database)

Reaction steps:
1. H+ + phosphocholine + CTP => CDP-choline + diphosphate (EC 2.7.7.15; 2.7.7.15-RXN)
   enzyme: CTP:phosphocholine cytidylyltransferase, encoded by Kaladp0047s0268, Kaladp0011s1148
2. a 1,2-diacyl-sn-glycerol + CDP-choline => a phosphatidylcholine + CMP + H+ (EC 2.7.8.2; RXN-5781)
   enzyme: diacylglycerol cholinephosphotransferase, encoded by Kaladp0024s0175, Kaladp0037s0402, Kaladp0674s0152
3. a phosphatidylcholine + H2O => a phosphatidate + choline + H+ (EC 3.1.4.4; PHOSCHOL-RXN)
   enzyme: phosphatidylcholine cholineesterase, encoded by Kaladp0036s0152, Kaladp0008s0060, Kaladp1182s0005, Kaladp0016s0116, Kaladp0084s0025, Kaladp0084s0099, Kaladp0011s0101, Kaladp0055s0445, Kaladp0055s0446, Kaladp0022s0046, Kaladp0081s0322, Kaladp0095s0660, Kaladp0069s0049, Kaladp0050s0202, Kaladp1324s0001, Kaladp0037s0351, Kaladp0845s0001, Kaladp0064s0004, Kaladp0092s0189, Kaladp0032s0283, Kaladp0032s0261, Kaladp0001s0038

Genes (27): Kaladp0047s0268, Kaladp0011s1148, Kaladp0024s0175, Kaladp0037s0402, Kaladp0674s0152, Kaladp0036s0152, Kaladp0008s0060, Kaladp1182s0005, Kaladp0016s0116, Kaladp0084s0025, Kaladp0084s0099, Kaladp0011s0101, Kaladp0055s0445, Kaladp0055s0446, Kaladp0022s0046, Kaladp0081s0322, Kaladp0095s0660, Kaladp0069s0049, Kaladp0050s0202, Kaladp1324s0001, Kaladp0037s0351, Kaladp0845s0001, Kaladp0064s0004, Kaladp0092s0189, Kaladp0032s0283, Kaladp0032s0261, Kaladp0001s0038

Identifier: PWY-3561
Pathway class: Choline Biosynthesis
Part of: superpathway of choline biosynthesis
Evidence in the reference record: computational

Summary (from the reference record of this pathway):
General information: Choline is a fundamental metabolite in plants because of its contribution to the synthesis of the membrane phospholipid phosphatidylcholine, which accounts for 40 to 60% of lipids in non-plastid plant membranes [PMID 12215503]. Choline is also a precursor for the formation of glycine betaine (glycine betaine biosynthesis III (plants)) in certain plants such as spinach, where this osmoprotectant is accumulated and confers also tolerance to salinity, drought, and other environmental stresses. In addition choline has been recognized as an essential nutrient for humans [PMID 11481443]. The choline biosynthetic pathway enables plants to decouple choline synthesis from lipid metabolism (Kennedy pathway - diacylglycerol and triacylglycerol biosynthesis) and provides them with the metabolic flexibility to adapt to environmental conditions where large and variable amounts of choline are beneficial for survival [PMID 11461929]. Pathway information: The first step in choline biosynthesis is the direct decarboxylation of serine to ethanolamine [PMID 11461929], which is catalyzed by a serine decarboxylase unique to plants [PMID 14634155]. Ethanolamine is widely recognized as the entrance compound to choline biosynthesis. The pathway variant displayed (nucleotide pathway) represents the biosynthetic route as found in diverse plant families. The synthesis of choline from ethanolamine may take place at three parallel pathways, where three consecutive N-methylation steps are carried out either on free-bases, phospho-bases [PMID 10799484], phosphatidyl-bases [PMID 11481443] or a mixture of the latter. The synthesis of intermediates on both the phospho-base and phosphatidyl-base level includes the nucleotide pathway via CDP-phosphoaminoalcohol and the methylation pathway. However, it has been pointed out that the synthesis of phosphatidylethanolamine and phosphatidylcholine is characterized by a high degree of interaction and furcation on the various levels of arising intermediates. Consequently, it has been assumed that the reactions embedded in the nucleotide and methylation pathways may be two characteristics of one overall phosphoaminoalcohol pathway for the formation of phosphatidylcholine in plants. The release of choline from the different pathway levels is also species-specific. Phosphocholine can either be directly dephosphorylated to release choline as observed in spinach [PMID 12232019] or incorporated into phosphatidylcholine with the subsequent release of choline, as in tobacco [PMID 10806254]. The latter reaction has been shown to be specifically catalyzed by phospholipase D (phospholipases) in castor bean [PMID 8051126]. Although a well-defined physiological role of phospholipase D (PLD) still await further research, progress has been made to assign some members of the heterogeneous family of PLD's to distinct cellular functions. The remaining enzymes involved in this pathway, phosphoaminoalcohol cytidylyltransferase and CDP-aminoalcohol phosphotransferase, cover a broader spectrum of substrates. This may be beneficial to process the heterogeneous mixture of possible substrates but it also indicates that the pathway flux is probably controlled more upstream.
